Organism: Jiangella alba. Proteins placed by automatic annotation (unreviewed entries).

Sub-pathway: 7,8-dihydroneopterin triphosphate from GTP
Step 1 of 1: GTP cyclohydrolase I (EC 3.5.4.16). Genes: folE (SAMN04488561_0254, A0A1H5CNW3), folE (SAMN04488561_4225, A0A1H5PF40)
  GTP + H2O = 7,8-dihydroneopterin 3'-triphosphate + formate + H(+) [RHEA:17473]

Pathway: 7,8-dihydroneopterin triphosphate biosynthesis (cofactor biosynthesis) in Jiangella alba.
